CDP-diacylglycerol biosynthesis in Pigmentiphaga kullae

Class: Phospholipid metabolism. Proteins placed by automatic annotation (unreviewed entries).

Sub-pathway: CDP-diacylglycerol from sn-glycerol 3-phosphate
Step 2 of 3: 1-acylglycerol-3-phosphate O-acyltransferase (EC 2.3.1.51). Genes: EV675_1938 (A0A4Q7NLT9)
  a 1-acyl-sn-glycero-3-phosphate + an acyl-CoA = a 1,2-diacyl-sn-glycero-3-phosphate + CoA [RHEA:19709]
Step 3 of 3: phosphatidate cytidylyltransferase (EC 2.7.7.41). Genes: EV675_3350 (A0A4Q7NCI0)
  a 1,2-diacyl-sn-glycero-3-phosphate + CTP + H(+) = a CDP-1,2-diacyl-sn-glycerol + diphosphate [RHEA:16229]
